Cellular respiration > oxidative phosphorylation > NADH dehydrogenase complex > electron output (module Q) > NQO4 component
Arabidopsis thaliana, MapMan bin assignment (Mercator4 X4, Ensembl Plants 39)

Identifier: 2.4.1.2.1
Parent bin: Cellular respiration > oxidative phosphorylation > NADH dehydrogenase complex > electron output (module Q)

Genes assigned to this bin (1):
- YP_009243676
